Riboflavin/FAD biosynthesis in Roseburia hominis A2-183

Genome GCF_000225345.1 (Clostridia); 7 of 12 orthologous groups present.

- ribA, GTP cyclohydrolase II (COG0807; EC 3.5.4.25): RHOM_RS16320 (WP_014081336.1, 405 aa)
  GTP + 4 H2O = 2,5-diamino-6-hydroxy-4-(5-phosphoribosylamino)-pyrimidine + formate + 2 phosphate + 3 H(+)
- RibD1, Diaminohydroxyphosphoribosylaminopyrimidine deaminase (COG0117; EC 3.5.4.26): RHOM_RS16330 (WP_014081338.1, 375 aa)
  2,5-diamino-6-hydroxy-4-(5-phosphoribosylamino)-pyrimidine + H2O + H(+) = 5-amino-6-(5-phospho-D-ribosylamino)uracil + NH4(+)
- RibD2, 5-amino-6-(5-phosphoribosylamino)uracil reductase (COG1985; EC 1.1.1.193): RHOM_RS16330 (WP_014081338.1, 375 aa)
  5-amino-6-(5-phospho-D-ribitylamino)uracil + NADP(+) = 5-amino-6-(5-phospho-D-ribosylamino)uracil + NADPH + H(+)
- RibB, 3,4-dihydroxy-2-butanone 4-phosphate synthase (COG0108; EC 4.1.99.12): RHOM_RS16320 (WP_014081336.1, 405 aa)
  D-ribulose 5-phosphate = (2S)-2-hydroxy-3-oxobutyl phosphate + formate + H(+)
- RibE, 6,7-dimethyl-8-ribityllumazine synthase (COG0054; EC 2.5.1.78): RHOM_RS16315 (WP_004844980.1, 157 aa)
  (2S)-2-hydroxy-3-oxobutyl phosphate + 5-amino-6-(D-ribitylamino)uracil = 6,7-dimethyl-8-(1-D-ribityl)lumazine + phosphate + 2 H2O + H(+)
- RibC, Riboflavin synthase (COG0307; EC 2.5.1.9): RHOM_RS16325 (WP_014081337.1, 217 aa)
  2 6,7-dimethyl-8-(1-D-ribityl)lumazine + H(+) = 5-amino-6-(D-ribitylamino)uracil + riboflavin
- RibF1, FAD synthase (COG0196; EC 2.7.7.2): RHOM_RS08265 (WP_014079847.1, 308 aa)
  FMN + ATP + H(+) = FAD + diphosphate
Not found in this genome: gch3 (COG2429), ArfB (COG1402), RibCA (COG1731), RifK (COG1339), RibL (COG0615)
